# Bacterial secretion system - Paracoccus aminovorans
KEGG pathway pamn03070
Organism: Paracoccus aminovorans (Prokaryotes > Bacteria > Alphaproteobacteria > Paracoccus)
Projected from a reference pathway through KEGG orthologs, so not all of it need apply to this organism.
Class: Environmental Information Processing > Membrane transport

Gram-negative bacteria secrete a wide range of proteins whose functions include biogenesis of organelles, such as pilli and flagella, nutrient acquisition, virulence, and efflux of drugs and other toxins. Six distinct secretion systems have been shown to mediate protein export through the inner and outer membranes of Gram-negative bacteria. These pathways are highly conserved throughout the Gram-negative bacterial species. In Gram-positive bacteria, secreted proteins are commonly translocated across the single membrane by the Sec pathway or the two-arginine (Tat) pathway.

Genes
* JCM7685_2965: TolC family type I secretion outer membrane protein [K12340]
* secD (JCM7685_1783): preprotein translocase, subunit SecD [K03072]
* secF (JCM7685_1782): preprotein translocase, subunit SecF [K03074]
* JCM7685_0594: preprotein translocase subunit SecE [K03073]
* JCM7685_1505: preprotein translocase subunit SecG [K03075]
* secY (JCM7685_2702): preprotein translocase subunit SecY [K03076]
* JCM7685_1784: preprotein translocase [K03210]
* JCM7685_2310: inner membrane protein OxaA [K03217]
* secA (JCM7685_0310): preprotein translocase subunit SecA [K03070; EC 7.4.2.8]
* JCM7685_1210: signal recognition particle-docking protein FtsY [K03110]
* secB (JCM7685_0352): preprotein translocase subunit SecB [K03071]
* ffh (JCM7685_2152): signal recognition particle [K03106; EC 3.6.5.4]
* JCM7685_2282: twin-arginine translocation protein, TatA subunit [K03116]
* JCM7685_2281: twin-arginine translocation protein, TatB subunit [K03117]
* tatC (JCM7685_2280): Sec-independent protein translocase [K03118]
* JCM7685_1449: hypothetical protein [K11904]
* JCM7685_1468: type VI secretion system, Vgr family protein [K11904]
* pAMV3p0213: type IV secretion protein Rhs [K11904]
* pAMV3p0427: type VI secretion system [K11904]
* pAMV1p0052: type VI secretion system effector Hcp1 family [K11903]
* icmL (pAMV1p0070): type VI secretion protein IcmL [K11891]
* impK (pAMV1p0069): type VI secretion system protein ImpK [K11892]
* clpV1-1 (pAMV1p0056): type VI secretion system ATPase [K11907]
